Organism: Zostera marina
Source: MapMan bin assignment (PLAZA 5.0)

Molybdopterin sulfurase (1):
Zosma06g18940

MapMan bin: Coenzyme metabolism > molybdenum cofactor biosynthesis > modification
Identifier: 7.1.4
Parent bin: Coenzyme metabolism > molybdenum cofactor biosynthesis
Child terms with annotated genes: Coenzyme metabolism > molybdenum cofactor biosynthesis > modification > molybdopterin sulfurase (ABA3) (1)
